One subsystem of EMBL GEMs Proteiniborus ethanoligenes DSM 21650, a genome-scale metabolic model of Proteiniborus ethanoligenes DSM 21650: 3 reactions and 2 genes.
The model file names no subsystems; reactions are grouped by the subsystem or pathway that their identifiers have in BiGG, VMH, KEGG or MetaCyc, so a group may be only a fragment of its pathway.

1. Pyruvate carboxylase, EC 6.4.1.1
   ATP + Bicarbonate + Pyruvate → ADP + H+ + Oxaloacetate + Phosphate  (cytosol)
   Genes: WP_091726465.1

2. Pyruvate dehydrogenase (dihydrolipoamide dehydrogenase) reversible, EC 1.8.1.4
   NAD+ + Dihydrolipoamide → H+ + NADH + Lipoamide  (cytosol)
   Genes: WP_091731872.1

3. Oxoglutarate dehydrogenase (lipoamide), EC 1.2.4.2
   2-Oxoglutarate + H+ + Lipoamide ⇌ CO2 + S Succinyldihydrolipoamide  (cytosol)

Genes: WP_091726465.1, WP_091731872.1

Subsystem: TCA cycle